Organism: Dioscorea dumetorum
Source: MapMan bin assignment (PLAZA 5.0)

Genes assigned to this bin (4):
DDU512G0399 DDU556G0101 DDU727G0022 DDU728G0005

MapMan bin: Enzyme classification > EC_1 oxidoreductases > EC_1.17 oxidoreductase acting on CH or CH2 group
Identifier: 50.1.16
Parent bin: Enzyme classification > EC_1 oxidoreductases
